Riboflavin metabolism - Dissulfurispira thermophila
KEGG pathway dtp00740
Organism: Dissulfurispira thermophila (Prokaryotes > Bacteria > Nitrospirota > Dissulfurispira)
The steps and any description are KEGG's general ones. This genome's genes are matched to them by orthology.
Class: Metabolism > Metabolism of cofactors and vitamins

## Riboflavin biosynthesis, plants and bacteria, GTP => riboflavin/FMN/FAD (module M00125, partly present)
Step 1: GTP => 2,5-Diamino-6-(5-phospho-D-ribosylamino)pyrimidin-4(3H)-one. GTP + 4 H2O <=> Formate + 2,5-Diamino-6-(5-phospho-D-ribosylamino)pyrimidin-4(3H)-one + 2 Orthophosphate (R00425, EC 3.5.4.25). Catalysed by 3,4-dihydroxy 2-butanone 4-phosphate synthase / GTP cyclohydrolase II: ribBA (JZK55_23750).
Step 2: 2,5-Diamino-6-(5-phospho-D-ribosylamino)pyrimidin-4(3H)-one => 5-Amino-6-(5'-phosphoribosylamino)uracil. 2,5-Diamino-6-(5-phospho-D-ribosylamino)pyrimidin-4(3H)-one + H2O <=> 5-Amino-6-(5'-phosphoribosylamino)uracil + Ammonia (R03459, EC 3.5.4.26). Catalysed by diaminohydroxyphosphoribosylaminopyrimidine deaminase / 5-amino-6-(5-phosphoribosylamino)uracil reductase: ribD (JZK55_10820).
Step 3: 5-Amino-6-(5'-phosphoribosylamino)uracil => 5-Amino-6-(5'-phospho-D-ribitylamino)uracil. 5-Amino-6-(5'-phospho-D-ribitylamino)uracil + NADP+ <=> 5-Amino-6-(5'-phosphoribosylamino)uracil + NADPH + H+ (R03458, EC 1.1.1.193). Catalysed by diaminohydroxyphosphoribosylaminopyrimidine deaminase / 5-amino-6-(5-phosphoribosylamino)uracil reductase: ribD.
Step 4: 5-Amino-6-(5'-phospho-D-ribitylamino)uracil => 5-Amino-6-(1-D-ribitylamino)uracil. Reaction R07280. No gene is listed for this step.
Step 5: New starting compound: D-Ribulose 5-phosphate => L-3,4-Dihydroxybutan-2-one 4-phosphate. D-Ribulose 5-phosphate <=> L-3,4-Dihydroxybutan-2-one 4-phosphate + Formate (R07281, EC 4.1.99.12). Catalysed by 3,4-dihydroxy 2-butanone 4-phosphate synthase / GTP cyclohydrolase II: ribBA.
Step 6: 5-Amino-6-(1-D-ribitylamino)uracil + L-3,4-Dihydroxybutan-2-one 4-phosphate => 6,7-Dimethyl-8-(D-ribityl)lumazine. 5-Amino-6-(1-D-ribitylamino)uracil + L-3,4-Dihydroxybutan-2-one 4-phosphate <=> 6,7-Dimethyl-8-(D-ribityl)lumazine + 2 H2O + Orthophosphate (R04457, EC 2.5.1.78). Catalysed by 6,7-dimethyl-8-ribityllumazine synthase: ribH (JZK55_23660).
Step 7: 6,7-Dimethyl-8-(D-ribityl)lumazine => Riboflavin. 2 6,7-Dimethyl-8-(D-ribityl)lumazine <=> Riboflavin + 5-Amino-6-(1-D-ribitylamino)uracil (R00066, EC 2.5.1.9). Catalysed by riboflavin synthase: ribE (JZK55_00640).
Step 8: Riboflavin => FMN. ATP + Riboflavin <=> ADP + FMN (R00549, EC 2.7.1.26). Catalysed by riboflavin kinase / FMN adenylyltransferase: ribF (JZK55_15550).
Step 9: FMN => FAD. ATP + FMN <=> Diphosphate + FAD (R00161, EC 2.7.7.2). Catalysed by riboflavin kinase / FMN adenylyltransferase: ribF; FAD synthetase: JZK55_05960.

## Further reactions
- Dimethylallyl phosphate + Reduced FMN => Prenylated FMNH2. Dimethylallyl phosphate + Reduced FMN <=> Prenylated FMNH2 + Orthophosphate (R11225, EC 2.5.1.129). Catalysed by flavin prenyltransferase: ubiX (JZK55_22580).
